# Secondary metabolism > terpenoids > carotenoid biosynthesis > carotenes > phytoene synthase (PSY)

Organism: Cardamine hirsuta
Source: MapMan bin assignment (PLAZA 5.0)

Genes assigned to this bin (1):
- CARHR195980

Identifier: 9.1.6.1.1
Parent bin: Secondary metabolism > terpenoids > carotenoid biosynthesis > carotenes
